# Glycine, serine and threonine metabolism - Mycoplasmoides pneumoniae FH
KEGG pathway mpj00260
Organism: Mycoplasmoides pneumoniae FH (Prokaryotes > Bacteria > Mycoplasmatota > Mycoplasmoides)
The steps and any description are KEGG's general ones. This genome's genes are matched to them by orthology.
Class: Metabolism > Amino acid metabolism

Reactions:
* Glycine <=> L-Serine. 5,10-Methylenetetrahydrofolate + Glycine + H2O <=> Tetrahydrofolate + L-Serine (R00945, EC 2.1.2.1). Catalysed by glycine hydroxymethyltransferase: glyA (MPNE_0678).
* Dihydrolipoylprotein => Lipoylprotein. Dihydrolipoylprotein + NAD+ <=> Lipoylprotein + NADH + H+ (R03815, EC 1.8.1.4). Catalysed by dihydrolipoyl dehydrogenase: lpdA (MPNE_0452).
* 2-Phospho-D-glycerate <=> 3-Phospho-D-glycerate (R01518, EC 5.4.2.12). Catalysed by 2,3-bisphosphoglycerate-independent phosphoglycerate mutase: gpmI (MPNE_0733).
